Organism: Mus musculus (translated from human by orthology)
Evidence: text mining, prediction, high-throughput screens or automatic expansion of pathway diagrams; not curated as such by hand

Text-mined or predicted regulation:
Transcription factors without a cited paper, each regulates transcription of [this gene product]: Cebpa, Ctcf, Egr1, Ets1, Fos, Foxa1, Hnf4a, Tfap2c, Znf263 [PAZAR, DoRothEA confidence D]; Hinfp [ARACNe-GTEx, ReMap, DoRothEA confidence C]; Mxi1, Six5, Sp4, Tead2, Zbtb11 [ReMap, DoRothEA confidence D]; Yy1 [ENCODE-proximal]

Target: C2cd2l
Identifier: Q80X80
Protein name: Phospholipid transfer protein C2CD2L